# Redox homeostasis > glutathione-based redox regulation > glutathione degradation > gamma-glutamyl cyclotransferase

Organism: Chlamydomonas reinhardtii
Source: MapMan bin assignment (PLAZA 5.0)

Genes assigned to this bin (1):
- CHLRE_10g452000v5 (uncharacterized protein)

Identifier: 10.3.2.1
Parent bin: Redox homeostasis > glutathione-based redox regulation > glutathione degradation
